# RNA processing > RNA modification > tRNA-derived fragment biogenesis > T2-type RNase (RNS)

Organism: Oryza sativa ssp. japonica
Source: MapMan bin assignment (PLAZA 5.0)

Genes assigned to this bin (7):
- LOC107276797 (ribonuclease 3)
- LOC4325103 (ribonuclease 2)
- LOC4325104 (ribonuclease 2)
- LOC4343992 (ribonuclease 1)
- LOC4345656 (extracellular ribonuclease LE)
- LOC4347708 (ribonuclease 3)
- OsRNS7

Identifier: 16.5.11.1
Parent bin: RNA processing > RNA modification > tRNA-derived fragment biogenesis
